Organism: Cucumis sativus
Source: MapMan bin assignment (MapMan store resource 536)

Genes assigned to this bin (2):
- csav3_3g041050
- csav3_6g044230

MapMan bin: Chromatin organisation > nucleosome remodeling > SWR1 chromatin remodeling complex > helicase component RVB
Identifier: 12.4.4.5
Parent bin: Chromatin organisation > nucleosome remodeling > SWR1 chromatin remodeling complex
